Gut microbiome atlas model msp_0095: D-Glutamine and D-glutamate metabolism
Organism: unclassified Ruminococcaceae (metagenomic species pangenome msp_0095)
4 reactions.
The model file names no subsystems; reactions are grouped by the subsystem or pathway that their identifiers have in BiGG, VMH, KEGG or MetaCyc, so a group may be only a fragment of its pathway.

reaction | equation | compartment | EC | gene rule | PMID
rxn00193: L-Glutamate racemase | L-Glutamate ⇌ D-Glutamate | cytosol | 5.1.1.3 | - | -
rxn02008: UDP-N-acetylmuramoyl-L-alanine:D-glutamate ligase(ADP-forming) | ATP + D-Glutamate + UDP-N-acetylmuramoyl-L-alanine → ADP + Phosphate + H+ + UDP-N-acetylmuramoyl-L-alanyl-D-glutamate | cytosol | 6.3.2.9 | - | -
rxn01153: D-Glutamine amidohydrolase | H2O + D-Glutamine → NH3 + D-Glutamate | cytosol | 3.5.1.2, 3.5.1.35, 3.5.1.38 | - | -
rxn02286: UDP-N-acetylmuramate:L-alanine ligase (ADP-forming) | ATP + L-Alanine + UDP-MurNAc → ADP + Phosphate + H+ + UDP-N-acetylmuramoyl-L-alanine | cytosol | 6.3.2.8 | - | -